A KEGG organism pathway
Organism: Methylocapsa polymorpha (Prokaryotes > Bacteria > Alphaproteobacteria > Methylocapsa)
The steps and any description are KEGG's general ones. This genome's genes are matched to them by orthology.

[Reactions]
* Squalene <=> Diploptene (R07322, EC 5.4.99.17). Catalysed by squalene-hopene/tetraprenyl-beta-curcumene cyclase: shc (RZS28_07240).
* Squalene => Diplopterol. Squalene + H2O <=> Diplopterol (R07323, EC 4.2.1.129). Catalysed by squalene-hopene/tetraprenyl-beta-curcumene cyclase: shc.

This pathway is Sesquiterpenoid and triterpenoid biosynthesis - Methylocapsa polymorpha.
KEGG pathway mpol00909
Class: Metabolism > Metabolism of terpenoids and polyketides
